Pathway: Phenylalanine metabolism - Vigna umbellata (ricebean)
KEGG pathway vum00360
Organism: Vigna umbellata (ricebean) (Eukaryotes > Plants > Eudicots > Pea family)
Derived from the reference map by orthology, which does not show that the pathway is active here.
Class: Metabolism > Amino acid metabolism

[Reactions]
- 5-Carboxy-2-pentenoyl-CoA => (3S)-3-Hydroxyadipyl-CoA. 5-Carboxy-2-pentenoyl-CoA + H2O <=> (3S)-3-Hydroxyadipyl-CoA (R06942, EC 4.2.1.17). Catalysed by enoyl-CoA hydratase: 124845876.
- (3S)-3-Hydroxyadipyl-CoA => 3-Oxoadipyl-CoA. (3S)-3-Hydroxyadipyl-CoA + NAD+ <=> 3-Oxoadipyl-CoA + NADH + H+ (R06941, EC 1.1.1.157). Catalysed by 3-hydroxybutyryl-CoA dehydrogenase: 124834327.
- Phenylpyruvate <=> L-Phenylalanine. L-Phenylalanine + 2-Oxoglutarate <=> Phenylpyruvate + L-Glutamate (R00694, EC 2.6.1.1, 2.6.1.5). Catalysed by aspartate aminotransferase, chloroplastic: ASP5 (124825265); tyrosine aminotransferase: 124832073; aspartate aminotransferase, cytoplasmic: ASP3 (124820643); aspartate aminotransferase, mitochondrial: ASP1 (124844149), 124831969; bifunctional aspartate aminotransferase and glutamate/aspartate-prephenate aminotransferase: 124846732, 124847293.
- Phenylpyruvate => 2-Hydroxyphenylacetate. Phenylpyruvate + Oxygen <=> 2-Hydroxyphenylacetate + CO2 (R01372, EC 1.13.11.27). Catalysed by 4-hydroxyphenylpyruvate dioxygenase: PDS1 (124820942).
- Phenylpyruvate <=> 2-Hydroxy-3-phenylpropenoate (R01378, EC 5.3.2.1). Catalysed by phenylpyruvate tautomerase: 124839569.
- 2-Phenylacetamide => Phenylacetic acid. 2-Phenylacetamide + H2O <=> Phenylacetic acid + Ammonia (R02540, EC 3.5.1.4). Catalysed by amidase: 124844948, 124828809.
- L-Phenylalanine => trans-Cinnamate. L-Phenylalanine <=> trans-Cinnamate + Ammonia (R00697, EC 4.3.1.24). Catalysed by phenylalanine ammonia-lyase: 124820676, 124820899, 124835178, 124835449, 124847222, 124847223, 124830268, 124830269, 124830270, 124830276.
- L-Phenylalanine => Phenethylamine. L-Phenylalanine <=> Phenethylamine + CO2 (R00699, EC 4.1.1.28). Catalysed by aromatic-L-amino-acid/L-tryptophan decarboxylase: 124836132, 124841189.
- Phenethylamine <=> Phenylacetaldehyde. Phenethylamine + Oxygen + H2O <=> Phenylacetaldehyde + Ammonia + Hydrogen peroxide (R02613, EC 1.4.3.21). Catalysed by primary-amine oxidase: LOC124845772 (124845772), 124822796, LOC124822804 (124822804), LOC124822812 (124822812), AO1 (124822821), LOC124835471 (124835471), LOC124823883 (124823883), LOC124847846 (124847846), LOC124819667 (124819667).

[Compounds on the reference map, across all species]
Pyruvate; Acetyl-CoA; Succinate; L-Phenylalanine; L-Tyrosine; Acetaldehyde; Succinyl-CoA; Fumarate; Phenylpyruvate; trans-Cinnamate; Benzoyl-CoA; Phenylacetyl-CoA; 2-Hydroxy-2,4-pentadienoate; Phenylacetaldehyde; 4-Hydroxyphenylacetate; 3-(2-Hydroxyphenyl)propanoate; trans-2-Hydroxycinnamate; alpha-Oxo-benzeneacetic acid; 3-Oxoadipyl-CoA; D-Phenylalanine; 2-Phenylacetamide; 2-Hydroxy-3-phenylpropenoate; N-Acetyl-L-phenylalanine; 4-Hydroxy-2-oxopentanoate; 3-(2,3-Dihydroxyphenyl)propanoate; Phenylacetylglutamine; 2-Hydroxy-6-oxonona-2,4-diene-1,9-dioate; Phenethylamine; 3-Hydroxyphenylacetate; Phenylacetylglycine; Phenyllactate; Phenylpropanoate; 2-Hydroxyphenylacetate; Phenylethyl alcohol; 2,6-Dihydroxyphenylacetate; Phenylacetic acid; 3-(3-Hydroxyphenyl)propanoic acid; cis-3-(Carboxy-ethyl)-3,5-cyclo-hexadiene-1,2-diol; trans-3-Hydroxycinnamate; cis-3-(3-Carboxyethenyl)-3,5-cyclohexadiene-1,2-diol; trans-2,3-Dihydroxycinnamate; 2-Hydroxy-6-ketononatrienedioate; 5-Carboxy-2-pentenoyl-CoA; (3S)-3-Hydroxyadipyl-CoA; Phenylglyoxylyl-CoA; 3-Oxo-5,6-dehydrosuberyl-CoA; 3-Oxo-5,6-dehydrosuberyl-CoA semialdehyde; 2-Oxepin-2(3H)-ylideneacetyl-CoA; 2-(1,2-Epoxy-1,2-dihydrophenyl)acetyl-CoA

[Related pathways]
- Glycolysis / Gluconeogenesis; Citrate cycle (TCA cycle); Tyrosine metabolism; Phenylalanine, tyrosine and tryptophan biosynthesis; Tropane, piperidine and pyridine alkaloid biosynthesis
